UDP-N-acetyl-alpha-D-glucosamine biosynthesis in Pollutimonas nitritireducens

Class: Nucleotide-sugar biosynthesis. Proteins placed by automatic annotation (unreviewed entries).

Sub-pathway: UDP-N-acetyl-alpha-D-glucosamine from N-acetyl-alpha-D-glucosamine 1-phosphate
Step 1 of 1: UDP-N-acetylglucosamine diphosphorylase (EC 2.7.7.23); glucosamine-1-phosphate N-acetyltransferase (EC 2.3.1.157). Genes: glmU (CR155_02215, A0A2N4ULM1)
  N-acetyl-alpha-D-glucosamine 1-phosphate + UTP + H(+) = UDP-N-acetyl-alpha-D-glucosamine + diphosphate [RHEA:13509]
  alpha-D-glucosamine 1-phosphate + acetyl-CoA = N-acetyl-alpha-D-glucosamine 1-phosphate + CoA + H(+) [RHEA:13725]
